Coenzyme metabolism > NAD/NADP biosynthesis > de-novo pathway > quinolinate phosphoribosyl transferase
Solanum lycopersicum, MapMan bin assignment (PLAZA 5.0)

Identifier: 7.9.1.3
Parent bin: Coenzyme metabolism > NAD/NADP biosynthesis > de-novo pathway

Genes assigned to this bin (1):
- qpt (quinolinate phoshoribosyltransferase)
